Glycerolipid metabolism in Vibrio sp. EJY3
Subsystem of Path2Models BMID000000140908, a genome-scale metabolic model of Vibrio sp. EJY3. It holds 12 reactions and 30 genes.
The model assigns no subsystems; reactions are grouped by the KEGG pathway of their KEGG reaction, so a group may be only a fragment of its pathway. Arrows are two-way because the pipeline did not curate directions.

- H(+) + 3-phospho-D-glycerate + ADP <=> D-glycerate + ATP in the intracellular. ATP:(R)-glycerate 3-phosphotransferase (EC 2.7.1.31), encoded by VEJY3_09120 or VEJY3_12905 or VEJY3_16151 or MetaCyc_GJV8_1865_MONOMER or MetaCyc_GJV8_2621_MONOMER.
- H2O + D-glyceraldehyde + NAD(+) <=> 2 H(+) + NADH(2-) + D-glycerate in the intracellular. D-Glyceraldehyde:NAD+ oxidoreductase (EC 1.2.1.3), encoded by VEJY3_07895 or MetaCyc_GJV8_3508_MONOMER or MetaCyc_GJV8_1620_MONOMER.
- H(+) + NADH(2-) + glycerone <=> NAD(+) + alditol in the intracellular. glycerol:NAD+ 2-oxidoreductase (EC 1.1.1.1, 1.1.1.14, 1.1.1.287, 1.1.1.6, 1.1.99.22), encoded by VEJY3_08925 or MetaCyc_GJV8_1827_MONOMER.
- H(+) + sn-glycerol 3-phosphate(2-) + ADP <=> ATP + alditol in the intracellular. ATP:glycerol 3-phosphotransferase (EC 2.7.1.30), encoded by VEJY3_12395 or MetaCyc_GJV8_2517_MONOMER.
- H(+) + glycerone + NADPH <=> NADP(+) + alditol in the intracellular. glycerol:NADP+ 2-oxidoreductase (glycerone-forming) (EC 1.1.1.-, 1.1.1.156), encoded by VEJY3_08925.
- H2O + sn-glycerol 3-phosphate(2-) <=> alditol + phosphate in the intracellular. sn-glycerol-3-phosphate phosphohydrolase (EC 3.1.3.21), encoded by VEJY3_12395.
- 3-[alpha-D-galactosyl-(1->6)-beta-D-galactosyl]-1,2-diacyl-sn-glycerol + H2O <=> D-galactopyranose + 1,2-diacyl-3-beta-D-galactosyl-sn-glycerol in the intracellular. Digalactosyl-diacylglycerol galactohydrolase (EC 3.2.1.22), encoded by VEJY3_05670 or VEJY3_09535 or VEJY3_21461 or VEJY3_22581.
- H(+) + ADP + glycerone phosphate <=> ATP + glycerone in the intracellular. ATP:glycerone phosphotransferase (EC 2.7.1.29), encoded by MetaCyc_GJV8_3612_MONOMER.
- a 1,2-diacylglycerol-3-phosphate + CoA <=> 1-acyl-sn-glycerol 3-phosphate + acyl-CoA in the intracellular. acyl-CoA:1-acyl-sn-glycerol-3-phosphate 2-O-acyltransferase (EC 2.3.1.51), encoded by VEJY3_13630 or MetaCyc_GJV8_2793_MONOMER.
- CoA + 1-acyl-sn-glycerol 3-phosphate <=> acyl-CoA + sn-glycerol 3-phosphate(2-) in the intracellular. acyl-CoA:sn-glycerol-3-phosphate 1-O-acyltransferase (EC 2.3.1.15), encoded by VEJY3_01845 or VEJY3_10700 or VEJY3_14890 or MetaCyc_GJV8_381_MONOMER or MetaCyc_GJV8_3075_MONOMER.
- H(+) + a 1,2-diacylglycerol-3-phosphate + ADP <=> ATP + 1,2-diacyl-sn-glycerol in the intracellular. ATP:1,2-diacylglycerol 3-phosphotransferase (EC 2.7.1.107), encoded by VEJY3_00915 or VEJY3_17396 or MetaCyc_GJV8_3545_MONOMER or MetaCyc_GJV8_195_MONOMER.
- 1,2-diacyl-sn-glycerol + phosphate <=> a 1,2-diacylglycerol-3-phosphate + H2O in the intracellular. 1,2-diacyl-sn-glycerol 3-phosphate phosphohydrolase (EC 3.1.3.4, 3.1.3.81), encoded by VEJY3_00915 or VEJY3_17396 or MetaCyc_GJV8_351_MONOMER or MetaCyc_GJV8_2530_MONOMER.